Ribosome - Anaerostipes rhamnosivorans
KEGG pathway arf03010
Organism: Anaerostipes rhamnosivorans (Prokaryotes > Bacteria > Clostridia > Anaerostipes)
Genes are placed on KEGG's reference pathway by orthology. The organism may not use every step.
Class: Genetic Information Processing > Translation

Genes:
  AR1Y2_0912: SSU ribosomal protein S1p [K02945]
  AR1Y2_1639: SSU ribosomal protein S2p (SAe) [K02967]
  AR1Y2_3219: SSU ribosomal protein S3p (S3e) [K02982]
  AR1Y2_3198: SSU ribosomal protein S4p (S9e) [K02986]
  AR1Y2_3209: SSU ribosomal protein S5p (S2e) [K02988]
  AR1Y2_0293: SSU ribosomal protein S6p [K02990]
  AR1Y2_3447: SSU ribosomal protein S7p (S5e) [K02992]
  AR1Y2_3212: SSU ribosomal protein S8p (S15Ae) [K02994]
  AR1Y2_3187: SSU ribosomal protein S9p (S16e) [K02996]
  AR1Y2_3226: SSU ribosomal protein S10p (S20e) [K02946]
  AR1Y2_3199: SSU ribosomal protein S11p (S14e) [K02948]
  AR1Y2_3200: SSU ribosomal protein S13p (S18e) [K02952]
  AR1Y2_2284: SSU ribosomal protein S15p (S13e) [K02956]
  AR1Y2_1289: SSU ribosomal protein S16p [K02959]
  AR1Y2_3216: SSU ribosomal protein S17p (S11e) [K02961]
  AR1Y2_0295: SSU ribosomal protein S18p - SSU ribosomal protein S18p, zinc-dependent [K02963]
  AR1Y2_3221: SSU ribosomal protein S19p (S15e) [K02965]
  AR1Y2_2062: SSU ribosomal protein S20p [K02968]
  AR1Y2_1607: SSU ribosomal protein S21p [K02970]
  AR1Y2_3479: LSU ribosomal protein L1p (L10Ae) [K02863]
  AR1Y2_3222: LSU ribosomal protein L2p (L8e) [K02886]
  AR1Y2_3225: LSU ribosomal protein L3p (L3e) [K02906]
  AR1Y2_3224: LSU ribosomal protein L4p (L1e) [K02926]
  AR1Y2_3213: LSU ribosomal protein L5p (L11e) [K02931]
  AR1Y2_3211: LSU ribosomal protein L6p (L9e) [K02933]
  AR1Y2_3450: LSU ribosomal protein L7/L12 (P1/P2) [K02935]
  AR1Y2_0297: LSU ribosomal protein L9p [K02939]
  AR1Y2_3451: LSU ribosomal protein L10p (P0) [K02864]
  AR1Y2_3480: LSU ribosomal protein L11p (L12e) [K02867]
  AR1Y2_3188: LSU ribosomal protein L13p (L13Ae) [K02871]
  AR1Y2_3215: LSU ribosomal protein L14p (L23e) [K02874]
  AR1Y2_3207: LSU ribosomal protein L15p (L27Ae) [K02876]
  AR1Y2_3196: LSU ribosomal protein L17p [K02879]
  AR1Y2_3210: LSU ribosomal protein L18p (L5e) [K02881]
  AR1Y2_1366: LSU ribosomal protein L19p [K02884]
  AR1Y2_2492: LSU ribosomal protein L20p [K02887]
  AR1Y2_2119: LSU ribosomal protein L21p [K02888]
  AR1Y2_3220: LSU ribosomal protein L22p (L17e) [K02890]
  AR1Y2_3223: LSU ribosomal protein L23p (L23Ae) [K02892]
  AR1Y2_3214: LSU ribosomal protein L24p (L26e) [K02895]
  AR1Y2_2117: LSU ribosomal protein L27p [K02899]
  AR1Y2_3217: LSU ribosomal protein L29p (L35e) [K02904]
  AR1Y2_3208: LSU ribosomal protein L30p (L7e) [K02907]
  AR1Y2_2325: LSU ribosomal protein L32p, zinc-dependent [K02911]
  AR1Y2_3483: LSU ribosomal protein L33p, zinc-dependent [K02913]
  AR1Y2_3556: LSU ribosomal protein L34p [K02914]
  AR1Y2_2493: LSU ribosomal protein L35p [K02916]
  AR1Y2_3201: LSU ribosomal protein L36p [K02919]
  AR1Y2_3566: Small Subunit Ribosomal RNA [K01977]
  AR1Y2_3558: Small Subunit Ribosomal RNA [K01977]
  AR1Y2_3561: Large Subunit Ribosomal RNA [K01980]
